Organism: Digitaria exilis
Source: MapMan bin assignment (PLAZA 5.0)

Genes assigned to this bin (2):
- Dexi4A01G0005210
- Dexi4B01G0005590

MapMan bin: RNA processing > pre-mRNA splicing > spliceosome-associated non-snRNP MOS4-associated complex (MAC) > associated components > component MAC5
Identifier: 16.2.5.2.1
Parent bin: RNA processing > pre-mRNA splicing > spliceosome-associated non-snRNP MOS4-associated complex (MAC) > associated components
